Nucleotides and nucleic acids in Roseovarius azorensis DSM 100674
Subsystem of EMBL GEMs Roseovarius azorensis DSM 100674, a genome-scale metabolic model of Roseovarius azorensis DSM 100674. It holds 4 reactions and 5 genes.
The model file names no subsystems; reactions are grouped by the subsystem or pathway that their identifiers have in BiGG, VMH, KEGG or MetaCyc, so a group may be only a fragment of its pathway.

1. Deoxycytidine kinase, EC 2.7.1.145, 2.7.1.213, 2.7.1.74
   ATP + Deoxycytidine => ADP + DCMP + H+  (cytosol)

2. Phosphoribosylformylglycinamidine synthase, EC 6.3.5.3
   ATP + N2-Formyl-N1-(5-phospho-D-ribosyl)glycinamide + L-Glutamine + H2O => ADP + 2-(Formamido)-N1-(5-phospho-D-ribosyl)acetamidine + L-Glutamate + 2 H+ + Phosphate  (cytosol)
   Genes: WP_093031722.1 and WP_093031725.1 and WP_093038961.1

3. Phosphoribosylaminoimidazole synthetase, EC 6.3.3.1
   ATP + 2-(Formamido)-N1-(5-phospho-D-ribosyl)acetamidine => ADP + 5-amino-1-(5-phospho-D-ribosyl)imidazole + H+ + Phosphate  (cytosol)
   Genes: WP_093031694.1

4. Uricase, EC 1.7.3.3
   2 H2O + O2 + Urate => Allantoin + CO2 + Hydrogen peroxide  (cytosol)
   Genes: WP_093038902.1